# Glycine, serine and threonine metabolism - Pyrobaculum oguniense
KEGG pathway pog00260
Organism: Pyrobaculum oguniense (Prokaryotes > Archaea > Thermoproteota > Pyrobaculum)
Projected from a reference pathway through KEGG orthologs, so not all of it need apply to this organism.
Class: Metabolism > Amino acid metabolism

Serine is derived from 3-phospho-D-glycerate, an intermediate of glycolysis, and glycine is derived from serine. Threonine is an essential amino acid, which animals cannot synthesize. In bacteria and plants, threonine is derived from aspartate.

[Threonine biosynthesis, aspartate => homoserine => threonine (module M00018, complete in this genome)]
1) L-Aspartate => 4-Phospho-L-aspartate. ATP + L-Aspartate <=> ADP + 4-Phospho-L-aspartate (R00480, EC 2.7.2.4). Catalysed by aspartate kinase: Pogu_1395.
2) 4-Phospho-L-aspartate => L-Aspartate 4-semialdehyde. L-Aspartate 4-semialdehyde + Orthophosphate + NADP+ <=> 4-Phospho-L-aspartate + NADPH + H+ (R02291, EC 1.2.1.11). Catalysed by aspartate-semialdehyde dehydrogenase: Pogu_1396.
3) L-Aspartate 4-semialdehyde <=> L-Homoserine. L-Homoserine + NAD+ <=> L-Aspartate 4-semialdehyde + NADH + H+ (R01773, EC 1.1.1.3). Catalysed by homoserine dehydrogenase: Pogu_1405. Alternatively: L-Homoserine + NADP+ <=> L-Aspartate 4-semialdehyde + NADPH + H+ (R01775, EC 1.1.1.3). Catalysed by homoserine dehydrogenase: Pogu_1405.
4) L-Homoserine => O-Phospho-L-homoserine. ATP + L-Homoserine <=> ADP + O-Phospho-L-homoserine (R01771, EC 2.7.1.39). Catalysed by homoserine kinase: Pogu_1199.
5) O-Phospho-L-homoserine => L-Threonine. O-Phospho-L-homoserine + H2O <=> L-Threonine + Orthophosphate (R01466, EC 4.2.3.1). Catalysed by threonine synthase: Pogu_1394.

[Serine biosynthesis, glycerate-3P => serine (module M00020, partly present)]
1) 3-Phospho-D-glycerate <=> 3-Phosphonooxypyruvate. 3-Phospho-D-glycerate + NAD+ <=> 3-Phosphonooxypyruvate + NADH + H+ (R01513, EC 1.1.1.95). Catalysed by D-3-phosphoglycerate dehydrogenase / 2-oxoglutarate reductase: Pogu_0396.
2) 3-Phosphonooxypyruvate <=> O-Phospho-L-serine. Reaction R04173. No gene is listed for this step.
3) O-Phospho-L-serine => L-Serine. O-Phospho-L-serine + H2O <=> L-Serine + Orthophosphate (R00582, EC 3.1.3.3). Catalysed by phosphoserine phosphatase: Pogu_0044.

[Further reactions]
- Glycine <=> L-Serine. 5,10-Methylenetetrahydrofolate + Glycine + H2O <=> Tetrahydrofolate + L-Serine (R00945, EC 2.1.2.1). Catalysed by glycine hydroxymethyltransferase: Pogu_2442.
- L-Serine => Pyruvate. L-Serine <=> Pyruvate + Ammonia (R00220, EC 4.3.1.19). Catalysed by threonine dehydratase: Pogu_0681.
- Dihydrolipoylprotein => Lipoylprotein. Dihydrolipoylprotein + NAD+ <=> Lipoylprotein + NADH + H+ (R03815, EC 1.8.1.4). Catalysed by dihydrolipoyl dehydrogenase: Pogu_1069.
- L-Threonine => 2-Oxobutanoate. L-Threonine <=> 2-Oxobutanoate + Ammonia (R00996, EC 4.3.1.19). Catalysed by threonine dehydratase: Pogu_0681.
- L-Serine => L-Tryptophan. L-Serine + Indoleglycerol phosphate <=> L-Tryptophan + D-Glyceraldehyde 3-phosphate + H2O (R02722, EC 4.2.1.20). Catalysed by tryptophan synthase alpha chain: Pogu_0774; tryptophan synthase beta chain: Pogu_0778.
- D-Glycerate => 2-Phospho-D-glycerate. D-Glycerate + ATP <=> 2-Phospho-D-glycerate + ADP (R08572, EC 2.7.1.165). Catalysed by glycerate 2-kinase: Pogu_1888.
- 2-Phospho-D-glycerate <=> 3-Phospho-D-glycerate (R01518, EC 5.4.2.12). Catalysed by 2,3-bisphosphoglycerate-independent phosphoglycerate mutase: Pogu_0674.

[Compounds on the reference map, across all species]
CO2; Ammonia; Pyruvate; Glycine; Glyoxylate; L-Aspartate; L-Serine; L-Tryptophan; L-Cysteine; Tetrahydrofolate; 2-Oxobutanoate; Choline; 5,10-Methylenetetrahydrofolate; Hydroxypyruvate; L-Threonine; 3-Phospho-D-glycerate; Sarcosine; D-Glycerate; L-Homoserine; Creatine; 5-Aminolevulinate; L-Aspartate 4-semialdehyde; Methylglyoxal; Betaine aldehyde; Guanidinoacetate; 2-Phospho-D-glycerate; Betaine; D-Serine; 1,3-Diaminopropane; O-Phospho-L-serine; N,N-Dimethylglycine; O-Phospho-L-homoserine; [Protein]-S8-aminomethyldihydrolipoyllysine; Aminoacetone; Lipoylprotein; L-Cystathionine; Phosphatidylserine; Dihydrolipoylprotein; 4-Phospho-L-aspartate; (R)-1-Aminopropan-2-ol; 3-Phosphonooxypyruvate; L-2,4-Diaminobutanoate; L-2-Amino-3-oxobutanoic acid; L-Allothreonine; Ectoine; N(gamma)-Acetyldiaminobutyrate; 5-Hydroxyectoine; N(alpha)-Acetyl-L-2,4-diaminobutyrate

[Modules complete in this genome]
- Threonine biosynthesis, aspartate => homoserine => threonine (M00018)

[Related pathways]
- Glycolysis / Gluconeogenesis; Citrate cycle (TCA cycle); Purine metabolism; Alanine, aspartate and glutamate metabolism; Cysteine and methionine metabolism; Valine, leucine and isoleucine biosynthesis; Lysine biosynthesis; Arginine and proline metabolism; Cyanoamino acid metabolism; D-Amino acid metabolism; Glycerophospholipid metabolism; Sphingolipid metabolism; Pyruvate metabolism; Glyoxylate and dicarboxylate metabolism; Propanoate metabolism; Methane metabolism; Porphyrin metabolism; Sulfur metabolism
